Organism: Cannabis sativa
Source: PlantRegMap
Method: promoter scan with the factor's binding motif, no further support

Genes with the motif in their promoter (356):
PK00086.1, PK00086.1_2, PK00098.5, PK00124.1_2, PK00138.2, PK00202.4, PK00260.1_8, PK00355.1, PK00564.1_6, PK00627.2, PK00731.1, PK00864.1, PK00879.1, PK01023.14_58, PK01023.14_66, PK01102.4_2, PK01229.2, PK01301.1, PK01417.1_7, PK01487.1_36, PK01487.1_369, PK01487.1_475, PK01487.1_716, PK01615.1_5, PK01750.1,
PK01950.1_2, PK01972.4_2, PK02079.1, PK02091.1, PK02094.1, PK02128.1, PK02325.4, PK02488.1_2, PK02491.1_3, PK02677.2_113, PK02789.4_2, PK02860.1_4, PK02865.1, PK02906.2, PK02906.3, PK02960.1_2, PK02960.1_3, PK02987.2_118, PK02987.2_234, PK02987.2_42, PK02987.2_70, PK02987.4_139, PK02987.4_275, PK02987.4_3, PK02987.4_51,
PK02987.4_77, PK03078.1_2, PK03167.2, PK03167.2_2, PK03237.1, PK03237.2, PK03253.1_3, PK03253.2_3, PK03328.5, PK03729.1_2, PK03779.1, PK03973.2, PK03973.2_2, PK03994.1, PK04004.1_5, PK04278.1_2, PK04278.1_3, PK04441.2, PK04583.1, PK04583.1_2, PK04643.2, PK04812.1, PK04812.1_2, PK04844.4, PK04844.6,
PK04884.1, PK04884.1_2, PK04888.1_2, PK04906.1, PK04986.1_2, PK04987.1_2, PK05072.1_2, PK05072.1_3, PK05101.2, PK05101.2_2, PK05101.2_3, PK05395.1, PK05495.2, PK05552.1, PK05571.1, PK05787.1, PK05787.1_2, PK05793.1, PK05809.1_2, PK05880.1, PK05880.1_2, PK05918.1_3, PK05989.1, PK05989.1_2, PK06154.1_2,
PK06289.1, PK06341.1, PK06350.1_4, PK06411.1_2, PK06411.2_2, PK06470.1, PK06544.1_4, PK06593.1_3, PK06593.2_2, PK06614.4_51, PK06678.1, PK06678.1_2, PK06704.2, PK06820.1, PK07044.1, PK07101.1, PK07220.1, PK07488.1_2, PK07488.1_3, PK07796.2_2, PK07858.1, PK08089.1_3, PK08390.1, PK08457.1, PK08579.1,
PK08691.1, PK08918.1_2, PK08943.1, PK08943.2, PK09072.1, PK09072.1_2, PK09305.1_3, PK09510.1_4, PK09570.4, PK09585.1, PK09674.1, PK09780.1, PK09947.1_4, PK09962.1, PK09996.1, PK10037.1_3, PK10169.1, PK10223.1_2, PK10223.2_2, PK10405.2, PK10425.1_4, PK10836.12_5, PK10836.3_6, PK10840.1, PK10840.1_2,
PK10879.1, PK10983.5_32, PK11119.1_3, PK11176.6, PK11381.2_2, PK11513.1_2, PK11558.1, PK11718.1, PK11718.1_2, PK11751.1_2, PK11776.1_4, PK11829.1_21, PK11834.1_2, PK11843.1_3, PK11843.1_4, PK11907.1, PK11928.1, PK12208.2, PK12208.2_2, PK12392.1, PK12651.1, PK12651.1_3, PK12671.2, PK12755.1_3, PK12755.1_4,
PK12834.1_2, PK12902.1, PK12902.2, PK12985.1_3, PK13110.1, PK13268.1_2, PK13371.1_3, PK13374.1, PK13374.1_2, PK13441.1, PK13637.2, PK13637.2_2, PK13794.3, PK13927.1, PK14181.1, PK14278.15, PK14278.5, PK14283.1_3, PK14283.1_4, PK14283.1_5, PK14283.2_3, PK14283.2_4, PK14283.2_5, PK14285.1_4, PK14464.1,
PK14522.1_4, PK14665.7, PK14684.4_2, PK14798.1, PK15016.1, PK15169.1, PK15246.1, PK15358.1, PK15393.1, PK15393.2, PK15582.2_3, PK15582.2_4, PK15710.1, PK15907.1_3, PK15926.2, PK15999.1, PK16106.1, PK16297.1_3, PK16299.1_153, PK16299.1_357, PK16299.1_59, PK16344.1, PK16358.1, PK16701.1_3, PK16701.1_5,
PK16796.1, PK16796.1_2, PK16963.1, PK17114.1_9, PK17260.1_3, PK17324.1, PK17464.1, PK17464.1_2, PK17480.1, PK17480.1_2, PK17732.1, PK17878.1, PK18026.1, PK18026.1_2, PK18039.2, PK18089.1, PK18114.1, PK18256.1, PK18498.1, PK19000.1, PK19005.1, PK19005.1_2, PK19106.1_4, PK19218.1, PK19440.1_2,
PK19581.1_2, PK19581.1_3, PK19594.1, PK19771.1, PK19779.1, PK19931.1, PK20018.2_2, PK20018.3_2, PK20112.1_2, PK20187.1, PK20358.1, PK20358.2, PK20425.1, PK20763.1, PK20833.1, PK21005.1, PK21005.1_6, PK21035.1, PK21111.1, PK21111.1_2, PK21250.1, PK21355.1, PK21378.1_3, PK22019.1_4, PK22019.1_5,
PK22203.1, PK22302.1, PK22366.1_18, PK22449.1, PK22807.1, PK22914.1, PK22914.1_4, PK22948.1_2, PK23186.1, PK23194.1, PK23194.1_2, PK23242.1, PK23631.1, PK23710.1, PK23716.1_3, PK23889.1, PK23932.1, PK24197.1, PK24197.1_2, PK24197.1_3, PK24316.1, PK24671.1, PK24671.1_2, PK24725.1, PK24725.1_2,
PK24725.1_3, PK24733.1, PK24733.1_2, PK25180.1_5, PK25206.1_2, PK25415.1_2, PK25703.1, PK25703.1_2, PK25718.1, PK25743.1, PK25745.1, PK25808.1, PK25808.1_2, PK25821.1, PK25834.1_38, PK25964.1, PK26005.1, PK26005.1_2, PK26034.1, PK26081.1_2, PK26163.1, PK26178.1, PK26195.1, PK26260.1_2, PK26279.1,
PK26660.1, PK26837.1, PK27111.1, PK27151.1_2, PK27400.1, PK27400.1_2, PK27896.1_2, PK27896.1_4, PK27936.1_2, PK28034.1, PK28324.1, PK28324.1_2, PK28368.1, PK28597.1, PK28756.1, PK28921.1, PK28983.1, PK29240.1_2, PK29250.1_2, PK29263.1, PK29280.1, PK29314.1, PK29400.1, PK29420.1, PK29420.1_2,
PK29475.1, PK29475.1_2, PK29730.1, PK29770.1_2, PK29770.1_3, PK29828.1

Regulon: PK11776.1 targets
